Pathway: Bacterial chemotaxis - Gordonia mangrovi
KEGG pathway gmg02030
Organism: Gordonia mangrovi (Prokaryotes > Bacteria > Actinomycetota > Gordonia)
The steps and any description are KEGG's general ones. This genome's genes are matched to them by orthology.
Class: Cellular Processes > Cell motility

[Interactions and regulation (reference wiring, genes placed by orthology)]
* D-Ribose activates NWF22_17570 [rbsB].

[Genes]
* NWF22_17570: sugar ABC transporter substrate-binding protein [K10439]
* NWF22_21540: response regulator [K03413]
